Exopolysaccharide biosynthesis - Novosphingobium resinovorum
KEGG pathway nre00543
Organism: Novosphingobium resinovorum (Prokaryotes > Bacteria > Alphaproteobacteria > Novosphingobium)
Genes are placed on KEGG's reference pathway by orthology. The organism may not use every step.
Class: Metabolism > Glycan biosynthesis and metabolism

Extracellular polysaccharides or exopolysaccharides (EPS) are diverse macromolecules synthesized by microorganisms and secreted into the surrounding environment. Major parts of biofilms for bacterial communities are formed by exopolysaccharides, such as colonic acid, alginate, Psl polysaccharide, poly-N-acetyl-glucosamine and vibrio polysaccharide. Other examples of EPSs include amylovoran and stewartan in plant-pathogenic bacteria, as well as industrially used xanthan.

Genes:
BES08_11840: glycosyl transferase [K03208]
BES08_11910: acetyltransferase [K03818; EC 2.3.1.-]
BES08_13185: sugar transferase [K20997]
BES08_07690: serine acetyltransferase [K00640; EC 2.3.1.30]
BES08_05490: serine acetyltransferase [K00640; EC 2.3.1.30]
BES08_02450: serine acetyltransferase [K00640; EC 2.3.1.30]
BES08_18940: UDP-phosphate galactose phosphotransferase [K16566]
BES08_19640: succinoglycan biosynthesis protein exoa [K16557; EC 2.4.-.-]
BES08_19645: hypothetical protein [K16558; EC 2.-.-.-]
BES08_23270: hypothetical protein [K16555; EC 2.4.-.-]
